A KEGG organism pathway
Organism: Isoptericola dokdonensis (Prokaryotes > Bacteria > Actinomycetota > Isoptericola)
The steps and any description are KEGG's general ones. This genome's genes are matched to them by orthology.

Reactions:
2-Oxo-3-hydroxy-4-phosphobutanoate <=> O-Phospho-4-hydroxy-L-threonine. O-Phospho-4-hydroxy-L-threonine + 2-Oxoglutarate <=> 2-Oxo-3-hydroxy-4-phosphobutanoate + L-Glutamate (R05085, EC 2.6.1.52). Catalysed by phosphoserine aminotransferase: serC (I598_3102).
Pyridoxine phosphate => Pyridoxal phosphate. Pyridoxine phosphate + Oxygen <=> Hydrogen peroxide + Pyridoxal phosphate (R00278, EC 1.4.3.5). Catalysed by pyridoxamine 5'-phosphate oxidase: phzG (I598_0178).
D-Ribose 5-phosphate + D-Glyceraldehyde 3-phosphate + L-Glutamine => Pyridoxal phosphate. D-Ribose 5-phosphate + D-Glyceraldehyde 3-phosphate + L-Glutamine <=> Pyridoxal phosphate + L-Glutamate + 3 H2O + Orthophosphate (R10089, EC 4.3.3.6). Catalysed by pyridoxal 5'-phosphate synthase pdxS subunit: pdxS (I598_0530); pyridoxal 5'-phosphate synthase pdxT subunit: pdxT (I598_0533).
O-Phospho-4-hydroxy-L-threonine => 4-Hydroxy-L-threonine. O-Phospho-4-hydroxy-L-threonine + H2O <=> 4-Hydroxy-L-threonine + Orthophosphate (R05086, EC 4.2.3.1). Catalysed by threonine synthase: thrC (I598_3415).
Pyridoxal => Pyridoxal phosphate. ATP + Pyridoxal <=> ADP + Pyridoxal phosphate (R00174, EC 2.7.1.35). Catalysed by pyridoxine kinase: pdxK (I598_2712).
Pyridoxine <=> Pyridoxal. Pyridoxine + Oxygen <=> Pyridoxal + Hydrogen peroxide (R01711, EC 1.4.3.5). Catalysed by pyridoxamine 5'-phosphate oxidase: phzG.
Pyridoxine => Pyridoxine phosphate. ATP + Pyridoxine <=> ADP + Pyridoxine phosphate (R01909, EC 2.7.1.35). Catalysed by pyridoxine kinase: pdxK.
Pyridoxamine phosphate => Pyridoxal phosphate. Pyridoxamine phosphate + H2O + Oxygen <=> Pyridoxal phosphate + Ammonia + Hydrogen peroxide (R00277, EC 1.4.3.5). Catalysed by pyridoxamine 5'-phosphate oxidase: phzG.
Pyridoxamine <=> Pyridoxal. Pyridoxamine + H2O + Oxygen <=> Pyridoxal + Ammonia + Hydrogen peroxide (R01710, EC 1.4.3.5). Catalysed by pyridoxamine 5'-phosphate oxidase: phzG.
Pyridoxamine => Pyridoxamine phosphate. ATP + Pyridoxamine <=> ADP + Pyridoxamine phosphate (R02493, EC 2.7.1.35). Catalysed by pyridoxine kinase: pdxK.

Compounds on the reference map, across all species:
Pyridoxal phosphate; L-Glutamine; D-Ribose 5-phosphate; D-Glyceraldehyde 3-phosphate; Succinate semialdehyde; Pyridoxal; Glycolaldehyde; D-Erythrose 4-phosphate; Pyridoxine; Pyridoxamine; Pyridoxine phosphate; Pyridoxamine phosphate; 4-Pyridoxate; 4-Pyridoxolactone; 2-(Acetamidomethylene)succinate; 3-Hydroxy-2-methylpyridine-5-carboxylate; 4-Phospho-D-erythronate; 2-(Hydroxymethyl)-4-oxobutanoate; 3-Hydroxy-2-methylpyridine-4,5-dicarboxylate; 2-(Hydroxymethyl)-3-(acetamidomethylene)succinate; 3-Hydroxy-4-hydroxymethyl-2-methylpyridine-5-carboxylate; 2-Methyl-3-hydroxy-5-formylpyridine-4-carboxylate; Isopyridoxal; 5-Pyridoxolactone; 2-Oxo-3-hydroxy-4-phosphobutanoate; O-Phospho-4-hydroxy-L-threonine; 4-Hydroxy-L-threonine; 2-Amino-3-oxo-4-phosphonooxybutyrate; 3-Amino-2-oxopropyl phosphate

The pathway described above: Vitamin B6 metabolism - Isoptericola dokdonensis
KEGG pathway ido00750
Class: Metabolism > Metabolism of cofactors and vitamins

Modules complete in this genome:
Pyridoxal phosphate biosynthesis, R5P + glyceraldehyde-3P + glutamine => pyridoxal-P (M00916)

Related pathways:
Glycolysis / Gluconeogenesis; Pentose phosphate pathway; Glyoxylate and dicarboxylate metabolism; Butanoate metabolism; Thiamine metabolism
